4-aminobutanoate degradation I

Organism: Theobroma cacao
Source: CocoaCyc enzyme list, placed on PMN pathways by enzyme name (computationally predicted pathway/genome database)

Identifier: PWY-6535
Synonyms: γ-amino-butyrate shunt; GABA degradation; 4-aminobutyrate degradation I; 4-aminobutanoic acid degradation I
Pathway class: 4-Aminobutanoate Degradation
Part of: GABA shunt II
Linked pathways: 4-aminobutanoate -> putrescine degradation I -> putrescine degradation II; succinate -> TCA cycle I (prokaryotic)
Evidence in the reference record: experimental

Summary (from the reference record of this pathway):
General Background 4-aminobutanoate (GABA) is the major inhibitory neurotransmitter in the mammalian brain. Recent findings suggest that GABA has a role as a signal molecule in plants as well [PMID 15003233]. In animals and plants GABA is produced by the cytosolic enzyme glutamate decarboxylase. The most common path for GABA degradation involves transamination to succinate semialdehyde, followed by oxidation to succinate. Diiferent variants of both enzymes are known. The amino-group acceptor for the transamination can be either 2-oxoglutarate (e.g. in mammalian brain [PMID 13044808]) or pyruvate (e.g. in the plant Arabidopsis thaliana ler ). Different variants of the second enzyme, succinate semialdehyde dehydrogenase, were shown to possess different cofactor requirement, for either NAD+, NADP+, or NAD(P)+. The action of glutamate decarboxylase, γ-aminobutyrate aminotransferase and succinate semialdehyde dehydrogenase, combined, defines a short pathway known as the "GABA shunt", since it can channel glutamate into the TCA cycle I (prokaryotic), bypassing two steps of that cycle. While there is no evidence for a special role for GABA in bacteria, the capabillity to degrade it exists in many strains. GABA is present in the environment as a product of plant and animal tissue decay, and many bacteria can synthesize GABA as an intermediate in the degradation of putrescine (see putrescine degradation). The first indication for a bacterial pathway for GABA degradation was found in Pseudomonas fluorescens [PMID 13654294, 13654295]. While some organisms, like Pseudomonas fluorescens, can grow on GABA as the sole carbon and nitrogen source, others, such as Bacillus subtilis, can grow on it only as a nitrogen source [PMID 8951816, 12123465]. About This Pathway This variant of the pathway includes a 2-oxoglutarate-dependent 4-aminobutyrate transaminase and an NAD+-dependent dehydrogenase. This combination of enzymes has been documented in bacteria and animals and in some plants. The transaminase found in animals and bacteria utilizes 2-oxoglutarate (e.g. in mammalian brain [PMID 13044808]). While this form of enzyme appears to be a minor form in plants, studies of ripening tomatoes have shown that in this plant 2-oxoglutarate-dependent activity is significantly higher (4200 times) than pyruvate-dependent activity [PMID 18713763]. Regarding the hydrogenase, NAD-specific variant have been studied from many bacteria, fungi, plants and animals [PMID 6995433, 18713763, 3190233].

Reactions in order:
1. 4-aminobutanoate + 2-oxoglutarate => succinate semialdehyde + L-glutamate (EC 2.6.1.19; GABATRANSAM-RXN)
   enzyme: 4-aminobutyrate aminotransferase, encoded by Thecc.01G172800
2. succinate semialdehyde + H2O + NAD+ => succinate + NADH + 2 H+ (EC 1.2.1.24; SUCCINATE-SEMIALDEHYDE-DEHYDROGENASE-RXN)
   enzyme: succinate semialdehyde dehydrogenase (NAD+), encoded by Thecc.07G192200

Genes (2): Thecc.01G172800, Thecc.07G192200
